EMBL GEMs Nitrococcus mobilis Nb 231: 4 hydroxyphenylacetate catabolism
Organism: Nitrococcus mobilis Nb 231
7 reactions and 1 gene.
The model file names no subsystems; reactions are grouped by the subsystem or pathway that their identifiers have in BiGG, VMH, KEGG or MetaCyc, so a group may be only a fragment of its pathway.

reaction | equation | compartment | EC | gene rule | PMID
4HOXPACMOF: 4 hydroxyphenylacetate 3 monooxygenase FADH2 | FADH2 + O2 + 4-Hydroxyphenylacetate → FAD + H2O + 3-4-Dihydroxyphenylacetate | cytosol | 1.14.14.9 | - | -
DHPDO: 3 4 dihydroxyphenylacetate 2 3 dioxygenase | O2 + 3-4-Dihydroxyphenylacetate → H+ + 2-Hydroxy-5-carboxymethylmuconate-Semialdehyde | cytosol | 1.13.11.15 | WP_005001058.1 | -
CMCMSAD: 4 carboxy 2 hydroxymuconate 6 semialdehyde dehydrogenase | H2O + NAD+ + 2-Hydroxy-5-carboxymethylmuconate-Semialdehyde → 2 H+ + NADH + 5-Carboxymethyl-2-hydroxymuconate | cytosol | 1.2.1.60 | - | -
CMHMI: 5 carboxymethyl 2 hydroxymuconate delta isomerase | 5-Carboxymethyl-2-hydroxymuconate → 5-Carboxy-2-oxohept-3-enedioate | cytosol | 5.3.3.10 | - | -
OPTCCL: 5 carboxy 2 oxohept 3 enedioate decarboxylation | H+ + 5-Carboxy-2-oxohept-3-enedioate → CO2 + 2-Hydroxyhepta-2-4-dienedioate | cytosol | - | - | -
2HH24DDH: 2hh24dd hydratase | H2O + 2-Hydroxyhepta-2-4-dienedioate → 4-Hydroxy-2-ketopimelate | cytosol | - | - | -
4H2KPILY: 4h2kpi Lyase | 4-Hydroxy-2-ketopimelate → Pyruvate + Succinic semialdehyde | cytosol | 4.1.2.52 | - | -